# RNA biosynthesis > transcriptional regulation > GRF-GIF transcription factor complex > cofactor component GIF

Organism: Beta vulgaris
Source: MapMan bin assignment (PLAZA 5.0)

Genes assigned to this bin (3):
- EL10Ac1g00201
- EL10Ac3g05200
- EL10Ac4g09046

Identifier: 15.5.50.2
Parent bin: RNA biosynthesis > transcriptional regulation > GRF-GIF transcription factor complex
